Organism: Chenopodium quinoa
Source: MapMan bin assignment (MapMan store resource 546)

Genes assigned to this bin (1):
- yp_009380131.1

MapMan bin: Photosynthesis > photophosphorylation > photosystem I > assembly and maintenance > assembly factor (YCF3)
Identifier: 1.1.4.3.3
Parent bin: Photosynthesis > photophosphorylation > photosystem I > assembly and maintenance
